Organism: Beta vulgaris subsp. vulgaris
Source: MapMan bin assignment (MapMan store resource 534)

Genes assigned to this bin (1):
- bv9_225400_oecr

MapMan bin: Vesicle trafficking > multi-pathway trafficking regulation > vesicle tethering > GARP/EARP complexes > EARP-specific component Syndetin-like
Identifier: 22.5.2.8.5
Parent bin: Vesicle trafficking > multi-pathway trafficking regulation > vesicle tethering > GARP/EARP complexes
